A KEGG organism pathway
Organism: Vitreoscilla filiformis (Prokaryotes > Bacteria > Betaproteobacteria > Vitreoscilla)
The steps and any description are KEGG's general ones. This genome's genes are matched to them by orthology.

Genes:
- VITFI_CDS1727: Arginase [K01476; EC 3.5.3.1]
- VITFI_CDS0177: ubiquinol-cytochrome c reductase iron-sulfur subunit [K00411; EC 7.1.1.8]

Name of this pathway: Efferocytosis - Vitreoscilla filiformis
KEGG pathway vff04148
Class: Cellular Processes > Transport and catabolism
